Protein modification > phosphorylation > TKL protein kinase superfamily > protein kinase (C-Lectin)
Oryza brachyantha, MapMan bin assignment (PLAZA 5.0)

Identifier: 18.4.1.27
Parent bin: Protein modification > phosphorylation > TKL protein kinase superfamily

Genes assigned to this bin (1):
- LOC102704457 (C-type lectin receptor-like tyrosine-protein kinase At1g52310)
